Ribosome - Fulvitalea axinellae
KEGG pathway fax03010
Organism: Fulvitalea axinellae (Prokaryotes > Bacteria > Bacteroidota > Fulvitalea)
Projected from a reference pathway through KEGG orthologs, so not all of it need apply to this organism.
Class: Genetic Information Processing > Translation

Genes:
- rplA (FUAX_33910): large subunit ribosomal protein L1 [K02863]
- rplJ (FUAX_33900): large subunit ribosomal protein L10 [K02864]
- rplK (FUAX_33920): large subunit ribosomal protein L11 [K02867]
- rplM (FUAX_05540): 50S ribosomal protein L13 [K02871]
- rplN (FUAX_33710): large subunit ribosomal protein L14 [K02874]
- rplO (FUAX_33620): large subunit ribosomal protein L15 [K02876]
- rplP (FUAX_33740): large subunit ribosomal protein L16 [K02878]
- rplQ (FUAX_33540): large subunit ribosomal protein L17 [K02879]
- rplR (FUAX_33650): large subunit ribosomal protein L18 [K02881]
- rplT (FUAX_25050): large subunit ribosomal protein L20 [K02887]
- rplV (FUAX_33760): large subunit ribosomal protein L22 [K02890]
- rplW (FUAX_33790): large subunit ribosomal protein L23 [K02892]
- rplX (FUAX_33700): large subunit ribosomal protein L24 [K02895]
- rplY (FUAX_26290): large subunit ribosomal protein L25 [K02897]
- rpmA (FUAX_03960): large subunit ribosomal protein L27 [K02899]
- rpmB (FUAX_30920): large subunit ribosomal protein L28 [K02902]
- rpmC (FUAX_33730): large subunit ribosomal protein L29 [K02904]
- rplC (FUAX_33810): large subunit ribosomal protein L3 [K02906]
- rpmD (FUAX_33630): large subunit ribosomal protein L30 [K02907]
- rpmE2 (FUAX_34340): large subunit ribosomal protein L31 [K02909]
- rpmF (FUAX_30580): large subunit ribosomal protein L32 [K02911]
- rpmG (FUAX_30910): large subunit ribosomal protein L33 [K02913]
- rpmH (FUAX_31480): large subunit ribosomal protein L34 [K02914]
- rpmI (FUAX_25060): large subunit ribosomal protein L35 [K02916]
- rplD (FUAX_33800): large subunit ribosomal protein L4 [K02926]
- rplE (FUAX_33690): large subunit ribosomal protein L5 [K02931]
- rplL (FUAX_33890): large subunit ribosomal protein L7/L12 [K02935]
- rplI (FUAX_21260): large subunit ribosomal protein L9 [K02939]
- FUAX_26650: 30S ribosomal protein S1 [K02945]
- rpsK (FUAX_33570): small subunit ribosomal protein S11 [K02948]
- rpsL (FUAX_33850): small subunit ribosomal protein S12 [K02950]
- rpsM (FUAX_33580): small subunit ribosomal protein S13 [K02952]
- rpsN (FUAX_33680): small subunit ribosomal protein S14 [K02954]
- rpsO (FUAX_25830): small subunit ribosomal protein S15 [K02956]
- rpsP (FUAX_37000): small subunit ribosomal protein S16 [K02959]
- rpsQ (FUAX_33720): small subunit ribosomal protein S17 [K02961]
- rpsR (FUAX_21270): small subunit ribosomal protein S18 [K02963]
- rpsS (FUAX_33770): small subunit ribosomal protein S19 [K02965]
- rpsB (FUAX_05560): small subunit ribosomal protein S2 [K02967]
- rpsT (FUAX_31820): 30S ribosomal protein S20 [K02968]
- rpsU (FUAX_06310): small subunit ribosomal protein S21 [K02970]
- rpsC (FUAX_33750): small subunit ribosomal protein S3 [K02982]
- rpsD (FUAX_33560): small subunit ribosomal protein S4 [K02986]
- rpsE (FUAX_33640): small subunit ribosomal protein S5 [K02988]
- rpsF (FUAX_21280): small subunit ribosomal protein S6 [K02990]
- rpsG (FUAX_33840): small subunit ribosomal protein S7 [K02992]
- rpsH (FUAX_33670): small subunit ribosomal protein S8 [K02994]
- rpsI (FUAX_05550): small subunit ribosomal protein S9 [K02996]
- FUAX_25440: hypothetical protein [K19033]
